A KEGG organism pathway
Organism: Panacibacter ginsenosidivorans (Prokaryotes > Bacteria > Bacteroidota > Panacibacter)
Projected from a reference pathway through KEGG orthologs, so not all of it need apply to this organism.

Interactions and regulation (reference wiring, genes placed by orthology)
Key: -> activation, -| inhibition, => induced expression, =| repressed expression, --- binding, -+- dissociation, ..> indirect effect, -/- lost interaction, ... state change.
Orthophosphate is linked to FRZ67_06020 [phoR] group (FRZ67_06020 [phoR], FRZ67_11350 [phoR], FRZ67_11910 [phoR], FRZ67_23045 [phoR]) (relation type not given)
FRZ67_06020 [phoR] group -> FRZ67_11905 [phoB1]/FRZ67_12940 [phoB1] (phosphorylation)
FRZ67_11905 [phoB1]/FRZ67_12940 [phoB1] => FRZ67_16845 [phoD]
L-Fucose is linked to FRZ67_22815 [fusK] (relation type not given)
Potassium cation -> FRZ67_03030 [kdpD]
FRZ67_19065 [liaR] => FRZ67_19065 [liaR]
Oxygen is linked to FRZ67_09890 [nreB] (relation type not given)
FRZ67_01280 [regA] => FRZ67_13870 [CYC] group (FRZ67_13870 [CYC], FRZ67_10595 [CYC], FRZ67_10620 [CYC], FRZ67_21915 [CYC], FRZ67_06030 [CYC]); ccoN; FRZ67_04615 [ccoP]/FRZ67_23205 [ccoP]; FRZ67_22240 [cydA]; cydB

Genes
FRZ67_06020: HAMP domain-containing histidine kinase [K07636; EC 2.7.13.3]
FRZ67_11350: HAMP domain-containing histidine kinase [K07636; EC 2.7.13.3]
FRZ67_11910: cell wall metabolism sensor histidine kinase WalK [K07636; EC 2.7.13.3]
FRZ67_23045: PAS domain S-box protein [K07636; EC 2.7.13.3]
FRZ67_11905: response regulator [K07658]
FRZ67_12940: response regulator transcription factor [K07658]
FRZ67_16845: phosphodiesterase [K01113; EC 3.1.3.1]
FRZ67_09070: PstS family phosphate ABC transporter substrate-binding protein [K02040]
FRZ67_09075: PstS family phosphate ABC transporter substrate-binding protein [K02040]
FRZ67_18780: phosphatase PAP2 family protein [K09474; EC 3.1.3.2]
FRZ67_07120: PDZ domain-containing protein [K04771; EC 3.4.21.107]
FRZ67_21725: Do family serine endopeptidase [K04771; EC 3.4.21.107]
FRZ67_07075: trypsin-like peptidase domain-containing protein [K04771; EC 3.4.21.107]
FRZ67_18735: efflux RND transporter periplasmic adaptor subunit [K07798]
FRZ67_21280: HlyD family efflux transporter periplasmic adaptor subunit [K07798]
FRZ67_21340: efflux RND transporter periplasmic adaptor subunit [K07798]
FRZ67_18740: HlyD family efflux transporter periplasmic adaptor subunit [K07798]
FRZ67_21275: hypothetical protein [K07798]
FRZ67_21335: efflux RND transporter periplasmic adaptor subunit [K07798]
FRZ67_18750: efflux RND transporter permease subunit [K07787]
FRZ67_21265: efflux RND transporter permease subunit [K07787]
FRZ67_21325: efflux RND transporter permease subunit [K07787]
FRZ67_03030: sensor protein KdpD [K07646; EC 2.7.13.3]
kdpA (FRZ67_03010): potassium-transporting ATPase subunit KdpA [K01546]
kdpB (FRZ67_03015): potassium-transporting ATPase subunit KdpB [K01547; EC 7.2.2.6]
FRZ67_03025: K(+)-transporting ATPase subunit C [K01548]
FRZ67_11790: heme A synthase [K02259; EC 1.17.99.9]
dnaA (FRZ67_05745): chromosomal replication initiator protein DnaA [K02313]
FRZ67_12935: two-component sensor histidine kinase [K14982; EC 2.7.13.3]
FRZ67_02465: M15 family metallopeptidase [K08641; EC 3.4.13.22]
FRZ67_05990: TonB-dependent receptor [K19611]
FRZ67_14205: hypothetical protein [K07698; EC 2.7.13.3]
FRZ67_12840: HAMP domain-containing histidine kinase [K13532; EC 2.7.13.3]
FRZ67_22815: hypothetical protein [K20263; EC 2.7.13.3]
FRZ67_00940: response regulator transcription factor [K07689]
FRZ67_01270: response regulator transcription factor [K07689]
FRZ67_06405: response regulator transcription factor [K07689]
FRZ67_19065: response regulator transcription factor [K11618]
FRZ67_09890: hypothetical protein [K07683; EC 2.7.13.3]
FRZ67_00780: glutamine synthetase [K01915; EC 6.3.1.2]
FRZ67_13555: glutamine synthetase [K01915; EC 6.3.1.2]
FRZ67_13560: glutamine synthetase type III [K01915; EC 6.3.1.2]
FRZ67_10465: sigma-54-dependent Fis family transcriptional regulator [K07713]
FRZ67_01230: sigma-54-dependent Fis family transcriptional regulator [K07713]
FRZ67_00960: acetyl-CoA C-acyltransferase [K00626; EC 2.3.1.9]
FRZ67_03550: dicarboxylate/amino acid:cation symporter [K11103]
rpoN (FRZ67_12990): RNA polymerase factor sigma-54 [K03092]
FRZ67_03035: cell wall metabolism sensor histidine kinase WalK [K11383; EC 2.7.13.3]
FRZ67_12670: protein-glutamate O-methyltransferase CheR [K00575; EC 2.1.1.80]
FRZ67_01275: chemotaxis protein CheR [K13924; EC 2.1.1.80, 3.1.1.61]
FRZ67_12675: chemotaxis protein CheB [K03412; EC 3.1.1.61, 3.5.1.44]
FRZ67_12665: response regulator [K11443]
FRZ67_01280: response regulator [K15012]
FRZ67_13870: carbohydrate-binding protein [K08738]
FRZ67_10595: c-type cytochrome [K08738]
FRZ67_10620: c-type cytochrome [K08738]
FRZ67_21915: carbohydrate-binding protein [K08738]
FRZ67_06030: PKD domain-containing protein [K08738]
ccoN (FRZ67_23215): cytochrome-c oxidase, cbb3-type subunit I [K15862; EC 7.1.1.9]
FRZ67_04615: c-type cytochrome [K00406]
FRZ67_23205: c-type cytochrome [K00406]
FRZ67_22240: cytochrome ubiquinol oxidase subunit I [K00425; EC 7.1.1.7]
cydB (FRZ67_22245): cytochrome d ubiquinol oxidase subunit II [K00426; EC 7.1.1.7]
FRZ67_22650: TolC family protein [K12340]
FRZ67_15490: TolC family protein [K12340]
FRZ67_17610: TolC family protein [K12340]
FRZ67_22220: TolC family protein [K12340]
FRZ67_14000: TolC family protein [K12340]
FRZ67_06885: TolC family protein [K12340]
FRZ67_12390: TolC family protein [K12340]
FRZ67_12780: TolC family protein [K12340]
FRZ67_15040: hypothetical protein [K01991]
FRZ67_20610: polysaccharide export protein [K01991]
FRZ67_17725: polysaccharide export protein [K01991]
FRZ67_17380: low molecular weight phosphotyrosine protein phosphatase [K25307; EC 3.1.3.48]
FRZ67_17730: polysaccharide biosynthesis tyrosine autokinase [K16692; EC 2.7.10.3]
FRZ67_15045: polysaccharide biosynthesis tyrosine autokinase [K16692; EC 2.7.10.3]
FRZ67_20615: polysaccharide biosynthesis tyrosine autokinase [K16692; EC 2.7.10.3]
FRZ67_13800: glycoside hydrolase family 5 protein [K01179; EC 3.2.1.4]
FRZ67_18530: cellulase family glycosylhydrolase [K01179; EC 3.2.1.4]
FRZ67_20170: cellulase family glycosylhydrolase [K01179; EC 3.2.1.4]
FRZ67_08680: glycoside hydrolase family 5 protein [K01179; EC 3.2.1.4]
FRZ67_06200: polysaccharide deacetylase family protein [K01179; EC 3.2.1.4]
FRZ67_11590: RNA polymerase sigma-70 factor [K23514]
FRZ67_11585: DUF4974 domain-containing protein [K07165]

The pathway described above: Two-component system - Panacibacter ginsenosidivorans
KEGG pathway pgin02020
Class: Environmental Information Processing > Signal transduction
